Organelle biogenesis and maintenance

Organism: Caenorhabditis elegans
Source: Reactome R-CEL-1852241; GO: organelle organization (GO:0006996)

Inferred computationally, by protein orthology, from the curated human pathway; names of forms and residue numbers follow that pathway's proteins.

PMID: 8608592, 16103713

Sub-pathways:
- Mitochondrial biogenesis
- Cilium Assembly

Members (sub-pathways included) (88): A0A2C9C3A4, F16C3.1, F58F12.1, H09F14.1, K07C11.10, R04F11.2, R53.4, Y69A2AR.18, Y82E9BR.3, arf-5, arl-3, arl-6, asb-1, asg-2, atp-1, atp-2, atp-3, atp-4, atp-5, atp-6, bbs-1, bbs-2, bbs-4, bbs-5, bbs-8, bbs-9, che-11, che-13, che-2, che-3, che-6, cng-1, cng-2, cng-3, daf-10, dlc-1, dyf-1, dyf-11, dyf-13, dyf-2, dyf-3, dyf-6, dylt-2, dyrb-1, exoc-7, exoc-8, gbf-1, gdh-1, hpo-18, ift-139, ift-20, ift-74, ift-81, ifta-2, imb-2, kap-1, klp-11, klp-20, npr-16, npr-17, npr-18, npr-23, npr-24, npr-26, npr-28, osm-1, osm-12, osm-3, osm-5, osm-6, pkd-2, rab-11.1, rab-8, rabi-1, rfip-1, rpi-2, sec-10, sec-15, sec-3, sec-5, sec-6, sec-8, sir-2.2, sql-1, tax-2, tax-4, unc-119, xbx-1